N-acetylneuraminate degradation in Vagococcus fluvialis bH819

Class: Amino-sugar metabolism. Proteins placed by automatic annotation (unreviewed entries).

Sub-pathway: D-fructose 6-phosphate from N-acetylneuraminate
Step 5 of 5: glucosamine-6-phosphate deaminase (EC 3.5.99.6). Genes: nagB (FM121_07600, A0A1X6WNP4)
  alpha-D-glucosamine 6-phosphate + H2O = beta-D-fructose 6-phosphate + NH4(+) [RHEA:12172]
